Nutrient uptake > nitrogen assimilation > nitrate assimilation
Schrenkiella parvula, MapMan bin assignment (PLAZA 5.0)

Identifier: 25.1.3
Parent bin: Nutrient uptake > nitrogen assimilation
Child terms with annotated genes: Nutrient uptake > nitrogen assimilation > nitrate assimilation > nitrate reductase (2); Nutrient uptake > nitrogen assimilation > nitrate assimilation > nitrite reductase (1)

Nutrient uptake > nitrogen assimilation > nitrate assimilation > nitrate reductase (2):
Sp1g31260 Sp5g32930

Nutrient uptake > nitrogen assimilation > nitrate assimilation > nitrite reductase (1):
- Sp3g28890
